MapMan bin: Cell cycle organisation > organelle division > plastid division > FtsZ prokaryotic-tubulin filaments
Species: Olea europaea
Database: MapMan bin assignment (PLAZA 5.0)
Identifier: 13.6.1.1
Parent bin: Cell cycle organisation > organelle division > plastid division
Child terms with annotated genes: Cell cycle organisation > organelle division > plastid division > FtsZ prokaryotic-tubulin filaments > component FtsZ2 (2)

Cell cycle organisation > organelle division > plastid division > FtsZ prokaryotic-tubulin filaments > component FtsZ2 (2):
Oeu014894.1, Oeu047200.2
